Nitrate reduction (assimilation) in Streptomyces lasalocidi

Class: Nitrogen metabolism. Proteins placed by automatic annotation (unreviewed entries).

Member: assimilatory sulfite reductase (ferredoxin) (EC 1.8.7.1). Genes: nirB (E4U91_11320, A0A4U5WFP6)
  hydrogen sulfide + 6 oxidized [2Fe-2S]-[ferredoxin] + 3 H2O = sulfite + 6 reduced [2Fe-2S]-[ferredoxin] + 7 H(+) [RHEA:23132]
